N-acetylmuramate degradation in Paraglaciecola mesophila

Class: Amino-sugar metabolism. Proteins placed by automatic annotation (unreviewed entries).

Member: N-acetylmuramic acid 6-phosphate etherase (EC 4.2.1.126). Genes: murQ (FX988_02878, A0A857JND0)
  N-acetyl-D-muramate 6-phosphate + H2O = N-acetyl-D-glucosamine 6-phosphate + (R)-lactate [RHEA:26410]
